Organism: Desulfoluna limicola ASN36, genome GCF_021654575.1 (Thermodesulfobacteriota); 5 of 11 orthologous groups of one pathway present.

- SsnA, Cytosine deaminase (COG0402; EC 3.5.4.1): L6434_RS07360 (WP_236892223.1, 439 aa), L6434_RS07625 (WP_236892279.1, 387 aa), L6434_RS22825 (WP_236890431.1, 434 aa)
- Upp, Uracil phosphoribosyltransferase (COG0035; EC 2.4.2.9): L6434_RS12215 (WP_236888326.1, 208 aa)
- PyrR, Uracil phosphoribosyltransferase (COG2065; EC 2.4.2.9): L6434_RS18025 (WP_236889513.1, 179 aa)
- NrdA, Ribonucleotide reductase alpha subunit (COG0209; EC 1.17.4.1): L6434_RS16015 (WP_236889088.1, 750 aa)
- URH1, Pyrimidine-specific ribonucleoside hydrolase (COG1957; EC 3.2.2.8): L6434_RS13810 (WP_236888652.1, 334 aa)
Not found in this genome: Cdd (COG0295), Udk (COG0572), DeoA (COG0213), NrdB (COG0208), Tdk (COG1435), Udp (COG2820)

Pathway or system: Pyrimidine salvage.
